AGORA2 Clostridium saudiense JCC: Purine synthesis
Organism: Clostridium saudiense JCC
11 reactions and 9 genes.

- N6-(1,2-Dicarboxyethyl)-AMP <-> AMP + Fumarate in the cytosol. adenylsuccinate lyase (EC 4.3.2.2), encoded by Clostridium_saudiense_JCC.RAST.CDS.1954. Rhea 16856; KEGG R01083; MetaNetX MNXR95493.
- (S)-2-[5-Amino-1-(5-phospho-D-ribosyl)imidazole-4-carboxamido]succinate <-> 5-Amino-1-(5-Phospho-D-ribosyl)imidazole-4-carboxamide + Fumarate in the cytosol. adenylosuccinate lyase (EC 4.3.2.2), encoded by Clostridium_saudiense_JCC.RAST.CDS.1954. MetaNetX MNXR95494.
- 10-Formyltetrahydrofolate + 5-Amino-1-(5-Phospho-D-ribosyl)imidazole-4-carboxamide <-> 5-Formamido-1-(5-phospho-D-ribosyl)imidazole-4-carboxamide + 5,6,7,8-Tetrahydrofolate in the cytosol. Phosphoribosylaminoimidazolecarboxamide Formyltransferase (EC 2.1.2.3), encoded by Clostridium_saudiense_JCC.RAST.CDS.2718 and Clostridium_saudiense_JCC.RAST.CDS.2718. Rhea 22195; KEGG R04560; MetaNetX MNXR95639.
- H2O + IMP <-> 5-Formamido-1-(5-phospho-D-ribosyl)imidazole-4-carboxamide in the cytosol. IMP Cyclohydrolase (EC 2.1.2.3, 3.5.4.10), encoded by Clostridium_saudiense_JCC.RAST.CDS.2718 and Clostridium_saudiense_JCC.RAST.CDS.2718. Rhea 18448; KEGG R01127; MetaNetX MNXR100783.
- L-glutamine + H2O + 5-Phospho-alpha-D-ribose 1-diphosphate -> L-glutamate + Diphosphate + 5-Phospho-beta-D-ribosylamine in the cytosol. Glutamine Phosphoribosyldiphosphate Amidotransferase (EC 2.4.2.14), encoded by Clostridium_saudiense_JCC.RAST.CDS.2721. Rhea 14908; KEGG R01072; MetaNetX MNXR100287.
- ATP + Glycine + 5-Phospho-beta-D-ribosylamine -> ADP + N1-(5-Phospho-D-ribosyl)glycinamide + H+ + phosphate in the cytosol. phosphoribosylglycinamide synthetase (EC 6.3.4.13), encoded by Clostridium_saudiense_JCC.RAST.CDS.2717. MetaNetX MNXR69784.
- 10-Formyltetrahydrofolate + N1-(5-Phospho-D-ribosyl)glycinamide -> N2-Formyl-N1-(5-phospho-D-ribosyl)glycinamide + H+ + 5,6,7,8-Tetrahydrofolate in the cytosol. phosphoribosylglycinamide formyltransferase, irreversible (EC 2.1.2.2), encoded by Clostridium_saudiense_JCC.RAST.CDS.2719. MetaNetX MNXR2551.
- ATP + N2-Formyl-N1-(5-phospho-D-ribosyl)glycinamide + L-glutamine + H2O -> ADP + 2-(Formamido)-N1-(5-phospho-D-ribosyl)acetamidine + L-glutamate + H+ + phosphate in the cytosol. Phosphoribosylformylglycinamidine Synthase (EC 6.3.5.3), encoded by unknown gene and Clostridium_saudiense_JCC.RAST.CDS.2724 and Clostridium_saudiense_JCC.RAST.CDS.2724. MetaNetX MNXR103165.
- ATP + 2-(Formamido)-N1-(5-phospho-D-ribosyl)acetamidine -> ADP + 5-amino-1-(5-phospho-D-ribosyl)imidazole + 2 H+ + phosphate in the cytosol. phosphoribosylaminoimidazole synthase (EC 6.3.3.1), encoded by Clostridium_saudiense_JCC.RAST.CDS.2720. MetaNetX MNXR103157.
- 5-amino-1-(5-phospho-D-ribosyl)imidazole + ATP + Bicarbonate -> 5-amino-1-(5-phospho-D-ribosyl)imidazole-4-carboxylate + ADP + H+ + phosphate in the cytosol. Phosphoribosylaminoimidazole carboxylase (EC 4.1.1.21), encoded by unknown gene and Clostridium_saudiense_JCC.RAST.CDS.2723. MetaNetX MNXR79878.
- 5-amino-1-(5-phospho-D-ribosyl)imidazole-4-carboxylate + L-aspartate + ATP -> (S)-2-[5-Amino-1-(5-phospho-D-ribosyl)imidazole-4-carboxamido]succinate + ADP + H+ + phosphate in the cytosol. phosphoribosylaminoimidazolesuccinocarboxamide synthase (EC 6.3.2.6), encoded by Clostridium_saudiense_JCC.RAST.CDS.2722. MetaNetX MNXR103158.